One subsystem of EMBL GEMs Bartonella apis BBC0122, a genome-scale metabolic model of Bartonella apis BBC0122: 3 reactions and 1 gene.
The model file names no subsystems; reactions are grouped by the subsystem or pathway that their identifiers have in BiGG, VMH, KEGG or MetaCyc, so a group may be only a fragment of its pathway.

1. Benzoylsuccinyl-CoA thiolase
   CoA + 4 H+ + O-Succinylbenzoyl-CoA <=> Succinyl-CoA + Benzoyl-CoA  (cytosol)

2. Succinyl:benzoate CoA transferase
   4 H+ + Succinyl-CoA + Benzoate <=> Succinate + Benzoyl-CoA  (cytosol)

3. VNDH 2, EC 1.2.1.64
   H2O + NAD+ + 4-Hydroxybenzaldehyde => 4-Hydroxybenzoate + 2 H+ + NADH  (cytosol)
   Genes: WP_077992677.1

Subsystem: Aromatic Compound degradation